# Tryptophan metabolism - Pseudomonas abietaniphila
KEGG pathway pabn00380
Organism: Pseudomonas abietaniphila (Prokaryotes > Bacteria > other Gammaproteobacteria > Pseudomonas)
Genes are placed on KEGG's reference pathway by orthology. The organism may not use every step.
Only part of this genome's gene assignments is listed here.
Class: Metabolism > Amino acid metabolism

[Reactions]
  3-Hydroxyanthranilate => Cinnavalininate. 2 3-Hydroxyanthranilate + 4 Oxygen <=> Cinnavalininate + 2 Superoxide + 2 Hydrogen peroxide + 2 H+ (R02670, EC 1.11.1.21, 1.11.1.6). Catalysed by catalase: katE (ABDX87_13475); catalase-peroxidase: katG (ABDX87_25395).
  3-Indoleacetonitrile => (Indol-3-yl)acetamide. (Indol-3-yl)acetamide <=> 3-Indoleacetonitrile + H2O (R04020, EC 4.2.1.84). Catalysed by nitrile hydratase subunit alpha: nthA (ABDX87_01070); nitrile hydratase subunit beta: nthB (ABDX87_01065).
  2-Oxoadipate => Glutaryl-CoA. 2-Oxoadipate + CoA + NAD+ <=> Glutaryl-CoA + CO2 + NADH + H+ (R01933, EC 1.2.1.-). Catalysed by dihydrolipoyl dehydrogenase: lpdA (ABDX87_14005), lpdA (ABDX87_24435); 2-oxoglutarate dehydrogenase E2 component (dihydrolipoamide succinyltransferase): odhB (ABDX87_24430).
  Crotonoyl-CoA => (S)-3-Hydroxybutanoyl-CoA. (S)-3-Hydroxybutanoyl-CoA <=> Crotonoyl-CoA + H2O (R03026, EC 4.2.1.17). Catalysed by 3-hydroxyacyl-CoA dehydrogenase / enoyl-CoA hydratase / 3-hydroxybutyryl-CoA epimerase / enoyl-CoA isomerase: fadB (ABDX87_02270).
  (S)-3-Hydroxybutanoyl-CoA => Acetoacetyl-CoA. (S)-3-Hydroxybutanoyl-CoA + NAD+ <=> Acetoacetyl-CoA + NADH + H+ (R01975, EC 1.1.1.35). Catalysed by 3-hydroxyacyl-CoA dehydrogenase / enoyl-CoA hydratase / 3-hydroxybutyryl-CoA epimerase / enoyl-CoA isomerase: fadB.
